(S)-3-hydroxy-3-methylglutaryl-CoA degradation in Laodelphax striatellus

Class: Metabolic intermediate metabolism. Proteins placed by automatic annotation (unreviewed entries).

Sub-pathway: acetoacetate from (S)-3-hydroxy-3-methylglutaryl-CoA
Step 1 of 1: hydroxymethylglutaryl-CoA lyase (EC 4.1.3.4). Genes: LSTR_LSTR007864 (A0A482WPK6), LSTR_LSTR007863 (A0A482WPQ7)
  (3S)-3-hydroxy-3-methylglutaryl-CoA = acetoacetate + acetyl-CoA [RHEA:24404]
